A KEGG organism pathway
Organism: Wenzhouxiangella marina (Prokaryotes > Bacteria > other Gammaproteobacteria > Wenzhouxiangella)
The steps and any description are KEGG's general ones. This genome's genes are matched to them by orthology.
Only part of this genome's gene assignments is listed here.

Genes:
WM2015_2367: phospho-N-acetylmuramoyl-pentapeptide-transferase [K01000; EC 2.7.8.13]
WM2015_1472: alanine racemase [K01775; EC 5.1.1.1]
WM2015_2363: D-alanine--D-alanine ligase [K01921; EC 6.3.2.4]
WM2015_2368: UDP-N-acetylmuramoyl-tripeptide--D-alanyl-D-alanine ligase [K01929; EC 6.3.2.10]
WM2015_2365: UDP-N-acetylglucosamine--N-acetylmuramyl-(pentapeptide) pyrophosphoryl-undecaprenol N-acetylglucosamine transferase [K02563; EC 2.4.1.227]
WM2015_2036: Peptidase M15B and M15C, D,D-carboxypeptidase VanY/endolysins domain protein [K07260; EC 3.4.17.14]

Name of this pathway: Vancomycin resistance - Wenzhouxiangella marina
KEGG pathway wma01502
Class: Human Diseases > Drug resistance: antimicrobial

Vancomycin (VCM) is a glycopeptide antibiotic agent that inhibits the synthesis of peptidolgycan in the production of bacterial cell walls. It is active in most Gram-positive bacteria and acts by binding to the D-Ala-D-Ala C-terminus of pentapeptide, thus blocking the addition of subunits to the peptidoglycan backbone. The resistance to VCM was first described among enterococci in the late 1980s in Europe. Subsequently, vancomycin-resistant enteococci (VRE) have been observed in many countries. The genes encoding resistance are carried on plasmids that can tranfer themselves from cell to cell and on tranponsons that can jump from plamids to the chromosome. Up to now, at least six resistance operon types are characterized, namely VanA, VanB, VanC, VanD, VanE and VanG. The VanA and VanB operons are detected on plasmids or in the chromosome, whereas the rest are found in the chromosome. In addition, Streptomyces, which is non-pathogenic, non-glycopeptide-producing actinomycete, also shows high-level resistance to VCM. In Streptomyces, novel genes (vanK and vanJ) are characterized with no counterparts found in the resistance clusters of pathogenic bacteria. The expression of vancomycin resistance pathway is induced by the VanS-VanR two component system, and D-Ala-D-Lac or D-Ala-D-Ser dipsipeptides are formed in place of D-Ala-D-Ala dipeptide. Thus, VCM cannot bind to pentadepsipeptide[D-Lac] or pentadepsipeptide[D-Ser]. The D-Ala-D-Lac variation shows high levels of resistance to VCM, especially in VanA type, wheras the D-Ala-D-Ser variation shows low levels of resistance. The modified pepidoglycan can interact with cross-linking enzymes (PBPs), thus cell wall is successfully formed.
